A KEGG organism pathway
Organism: Drosophila serrata (Eukaryotes > Animals > Insects > Diptera)
Projected from a reference pathway through KEGG orthologs, so not all of it need apply to this organism.

Interactions and regulation (reference wiring, genes placed by orthology):
- 110184975 [BMP4] activates tkv/sax.
- tkv/sax activates Mad by phosphorylation.
- tkv/sax binds wit and fra.
- Actbeta activates tkv/sax.
- sog inhibits gbb/110184975 [BMP4].
- gbb/110184975 [BMP4] activates wit.
- Mad activates Med.
- The complex of Med + Mad induces expression of emc.
- rl inhibits Mad and Smox.
- Smox activates Med.
- l(2)k09913/110185104 [TMEM53] inhibits Mad.
- MAN1 inhibits Mad and Smox.
- babo/110188951 [TGFBR1] activates Smox by phosphorylation.
- Dad inhibits Smox and Mad.
- Dad binds Smurf.
- Smurf inhibits babo/110188951 [TGFBR1].
- Sara dissociates from Smox.
- The complex of Med + Smox activates the complex of Dp + E2f2 + Rbf/Rbf2.
- The complex of Dp + E2f2 + Rbf/Rbf2 represses expression of Myc.
- The complex of SkpA group (SkpA, SkpF, 110177597 [SKP1], 110177859 [SKP1], 110179109 [SKP1], 110183073 [SKP1], 110191962 [SKP1]) + Cul6/Cul1 + Roc1a group (Roc1a, Roc1b, 110181408 [RBX1], 110181780 [RBX1]) inhibits Smox.
- Snoo binds the complex of Smr + HDAC1 + Sin3A.
- The complex of Snoo + Smr + HDAC1 + Sin3A inhibits Med.
- achi inhibits Smox.
- Actbeta activates put.
- sax activates Smox by phosphorylation.
- Rho1 activates Rok.
- mts group (mts, 110176396 [PPP2R1], 110181397 [PPP2R1], 110181628 [PPP2R1], Pp2A-29B) activates S6k by dephosphorylation.

Genes:
- sog (110187097): dorsal-ventral patterning protein Sog [K04657]
- 110184975: LOW QUALITY PROTEIN: protein decapentaplegic [K04662]
- Actbeta (110185407): LOW QUALITY PROTEIN: inhibin beta chain [K22687]
- gbb (110191490): protein 60A [K16621]
- loh (110183371): thrombospondin type-1 domain-containing protein 4 isoform X1 [K23377]
- tkv (110187397): LOW QUALITY PROTEIN: bone morphogenetic protein receptor type-1B [K13578; EC 2.7.11.30]
- sax (110191580): activin receptor type-1 [K04675; EC 2.7.11.30]
- wit (110178671): bone morphogenetic protein receptor type-2 [K04671; EC 2.7.11.30]
- fra (110181871): neogenin isoform X1 [K06766]
- babo (110176377): TGF-beta receptor type-1-like isoform X1 [K04674; EC 2.7.11.30]
- 110188951: LOW QUALITY PROTEIN: TGF-beta receptor type-1 [K04674; EC 2.7.11.30]
- put (110176414): activin receptor type-2B [K13596; EC 2.7.11.30]
- Mad (110187208): LOW QUALITY PROTEIN: protein mothers against dpp [K04676]
- Smox (110179736): mothers against decapentaplegic homolog 3 [K23605]
- Med (110186250): mothers against decapentaplegic homolog 4 isoform X1 [K04501]
- Dad (110191124): mothers against decapentaplegic homolog 6 [K04677]
- Smurf (110190976): E3 ubiquitin-protein ligase Smurf1 [K04678; EC 2.3.2.26]
- Sara (110189544): LOW QUALITY PROTEIN: zinc finger FYVE domain-containing protein 9 [K04679]
- Roc1a (110178156): RING-box protein 1A [K03868; EC 2.3.2.32]
- 110181408: RING-box protein 1-like [K03868; EC 2.3.2.32]
- Roc1b (110181527): RING-box protein 1B [K03868; EC 2.3.2.32]
- 110181780: RING-box protein 1-like [K03868; EC 2.3.2.32]
- Cul6 (110177489): cullin homolog 1 [K03347]
- Cul1 (110182942): cullin homolog 1 [K03347]
- 110177597: E3 ubiquitin ligase complex SCF subunit sconC [K03094]
- 110177859: S-phase kinase-associated protein 1 [K03094]
- SkpA (110178201): S-phase kinase-associated protein 1 [K03094]
- SkpF (110178452): S-phase kinase-associated protein 1 [K03094]
- 110179109: E3 ubiquitin ligase complex SCF subunit sconC [K03094]
- 110183073: S-phase kinase-associated protein 1-like [K03094]
- 110191962: S-phase kinase-associated protein 1-like [K03094]
- rl (110182853): mitogen-activated protein kinase ERK-A [K04371; EC 2.7.11.24]
- l(2)k09913 (110179207): uncharacterized protein LOC110179207 isoform X1 [K28359]
- 110185104: transmembrane protein 53 [K28359]
- MAN1 (110191666): inner nuclear membrane protein Man1 [K19410]
- Rho1 (110188948): ras-like GTP-binding protein Rho1 [K04513]
- Rok (110181485): rho-associated protein kinase 1 isoform X1 [K04514; EC 2.7.11.39]
- 110176396: serine/threonine-protein phosphatase PP2A 65 kDa regulatory subunit-like [K03456]
- 110181397: serine/threonine-protein phosphatase PP2A 65 kDa regulatory subunit-like [K03456]
- 110181628: serine/threonine-protein phosphatase PP2A 65 kDa regulatory subunit-like [K03456]
- Pp2A-29B (110183821): LOW QUALITY PROTEIN: serine/threonine-protein phosphatase PP2A 65 kDa regulatory subunit [K03456]
- mts (110176970): serine/threonine-protein phosphatase PP2A [K04382; EC 3.1.3.16]
- S6k (110190825): ribosomal protein S6 kinase beta-1 [K04688; EC 2.7.11.1]
- emc (110183661): protein extra-macrochaetae [K17696]
- Rbf (110179579): retinoblastoma family protein [K04681]
- Rbf2 (110191924): retinoblastoma family protein [K04681]
- E2f2 (110187424): LOW QUALITY PROTEIN: transcription factor E2F2 [K04682]
- Dp (110189743): transcription factor Dp [K04683]
- nej (110176008): LOW QUALITY PROTEIN: CREB-binding protein [K04498; EC 2.3.1.48]
- Snoo (110176816): uncharacterized protein LOC110176816 [K26503]
- Sin3A (110181830): uncharacterized protein LOC110181830 isoform X1 [K11644]
- HDAC1 (110189969): histone deacetylase Rpd3 [K06067; EC 3.5.1.98]
- Smr (110178866): uncharacterized protein LOC110178866 [K04650]
- achi (110180013): uncharacterized protein LOC110180013 isoform X1 [K19383]
- Myc (110184390): myc protein [K04377]

This pathway is TGF-beta signaling pathway - Drosophila serrata.
KEGG pathway dsr04350
Class: Environmental Information Processing > Signal transduction
